AGORA2 Fusobacterium nucleatum subsp polymorphum ATCC 10953: Pyrimidine catabolism
Organism: Fusobacterium nucleatum subsp polymorphum ATCC 10953
9 reactions and 11 genes.

1. Cytidine Deaminase (CYTD), EC 3.5.4.5
   Cytidine + H2O + H+ -> Ammonium + Uridine  (cytosol)
   Genes: AT688_RS02310 or FNP_RS02235

2. dCMP deaminase irreversible (DCMPDAi)
   dCMP + H2O + H+ -> dUMP + Ammonium  (cytosol)
   Genes: FNP_RS04920

3. dCTP aminohydrolase (dUMP-forming) (DCTPAH)
   dCTP + 2 H2O -> dUMP + Ammonium + Diphosphate  (cytosol)
   Genes: AT688_RS02310

4. Deoxycytidine Deaminase (DCYTD), EC 3.5.4.5
   Deoxycytidine + H2O + H+ -> Deoxyuridine + Ammonium  (cytosol)
   Genes: AT688_RS02310 or FNP_RS02235

5. NAD dependent dihydoorotic acid dehydrogenase (DHORDnad)
   (S)-dihydroorotate + NAD+ -> H+ + NADH + Orotate  (cytosol)
   Genes: 393480.8.1563_11.peg or 393480.8.1564_10.peg

6. Dihydropyrimidinase (5, 6-Dihydrouracil) (DHPM1), EC 3.5.2.2
   5,6-dihydrouracil + H2O -> N-carbamoyl-beta-alaninate + H+  (cytosol)
   Genes: FNP_RS10740

7. Dihydropyrimidinase (Dihydrothymine) (DHPM2), EC 3.5.2.2
   5,6-dihydrothymine + H2O -> 3-Ureidoisobutyrate + H+  (cytosol)
   Genes: FNP_RS10740

8. DUTP Diphosphatase (DUTPDP), EC 3.6.1.-, 3.6.1.23, 3.6.1.9
   dUTP + H2O -> dUMP + H+ + Diphosphate  (cytosol)
   Genes: (dut or FNP_RS05965) or (FNP_RS04470 or AT688_RS01820)

9. P1,P4-Bis(5-nucleosyl)-tetraphosphate nucleotidohydrolase (UP4GH), EC 3.6.1.17
   H2O + P1,P4-Bis(5-uridyl) tetraphosphate; UppppU <-> 2 H+ + UMP + UTP  (cytosol)
   Genes: FNP_RS05030

Genes: AT688_RS02310, FNP_RS02235, FNP_RS04920, 393480.8.1563_11.peg, 393480.8.1564_10.peg, FNP_RS10740, dut, FNP_RS05965, FNP_RS04470, AT688_RS01820, FNP_RS05030